Pathway: beta-Alanine metabolism - Candida tropicalis
KEGG pathway ctp00410
Organism: Candida tropicalis (Eukaryotes > Fungi > Ascomycetes > Pichiomycetes)
Derived from the reference map by orthology, which does not show that the pathway is active here.
Class: Metabolism > Metabolism of other amino acids

[Malonate semialdehyde pathway, propanoyl-CoA => acetyl-CoA (module M00013, complete in this genome)]
(1) Propanoyl-CoA <=> Propenoyl-CoA. Propanoyl-CoA + Oxygen <=> Propenoyl-CoA + Hydrogen peroxide (R12356, EC 1.3.3.6). Catalysed by acyl-CoA oxidase: CTRG_02721, CTRG_02374, CTRG_02377.
(2) Propenoyl-CoA <=> 3-Hydroxypropionyl-CoA. 3-Hydroxypropionyl-CoA <=> Propenoyl-CoA + H2O (R03045, EC 4.2.1.-). Catalysed by multifunctional beta-oxidation protein: CTRG_05506.
(3) 3-Hydroxypropionyl-CoA <=> 3-Hydroxypropanoate. 3-Hydroxypropanoate + CoA <=> 3-Hydroxypropionyl-CoA + H2O (R03158, EC 3.1.2.4). Catalysed by 3-hydroxyisobutyryl-CoA hydrolase: CTRG_04796.
(4) 3-Hydroxypropanoate <=> 3-Oxopropanoate. 3-Hydroxypropanoate + NAD+ <=> 3-Oxopropanoate + NADH + H+ (R01608, EC 1.1.1.59). Catalysed by 3-hydroxyisobutyrate/3-hydroxypropionate dehydrogenase: CTRG_05388.
(5) 3-Oxopropanoate => Acetyl-CoA. 3-Oxopropanoate + CoA + NAD+ <=> Acetyl-CoA + CO2 + NADH + H+ (R00705, EC 1.2.1.18, 1.2.1.27). Catalysed by malonate-semialdehyde dehydrogenase (acetylating) / methylmalonate-semialdehyde dehydrogenase: CTRG_03950. Alternatively: 3-Oxopropanoate + CoA + NADP+ <=> Acetyl-CoA + CO2 + NADPH + H+ (R00706, EC 1.2.1.18). Catalysed by malonate-semialdehyde dehydrogenase (acetylating) / methylmalonate-semialdehyde dehydrogenase: CTRG_03950.

[Further reactions]
beta-Alanine <=> 3-Oxopropanoate. beta-Alanine + 2-Oxoglutarate <=> 3-Oxopropanoate + L-Glutamate (R00908, EC 2.6.1.19). Catalysed by 4-aminobutyrate aminotransferase / (S)-3-amino-2-methylpropionate transaminase: CTRG_01206, CTRG_01571.
beta-Alanine => Pantothenate. ATP + (R)-Pantoate + beta-Alanine <=> AMP + Diphosphate + Pantothenate (R02473, EC 6.3.2.1). Catalysed by pantoate--beta-alanine ligase: CTRG_00841.
L-Aspartate => beta-Alanine. L-Aspartate <=> beta-Alanine + CO2 (R00489, EC 4.1.1.15). Catalysed by glutamate decarboxylase: CTRG_03472, CTRG_03478, CTRG_02202.
Spermine => Spermidine + 3-Aminopropanal. Spermine + Oxygen + H2O <=> Spermidine + 3-Aminopropanal + Hydrogen peroxide (R09076, EC 1.5.3.17). Catalysed by polyamine oxidase: CTRG_05911, CTRG_00245.
3-Aminopropanal => beta-Alanine. 3-Aminopropanal + NAD+ + H2O <=> beta-Alanine + NADH + H+ (R00904, EC 1.2.1.3). Catalysed by aldehyde dehydrogenase (NAD+): CTRG_01342, CTRG_04471, CTRG_05010, CTRG_01335, CTRG_01331, CTRG_00532.
4-Aminobutyraldehyde => 4-Aminobutanoate. 4-Aminobutyraldehyde + NAD+ + H2O <=> 4-Aminobutanoate + NADH + H+ (R02549, EC 1.2.1.3). Catalysed by aldehyde dehydrogenase (NAD+): CTRG_01342, CTRG_04471, CTRG_05010, CTRG_01335, CTRG_01331, CTRG_00532.
1,3-Diaminopropane => 3-Aminopropanal. 1,3-Diaminopropane + Oxygen + H2O <=> 3-Aminopropanal + Ammonia + Hydrogen peroxide (R03139, EC 1.4.3.21). Catalysed by primary-amine oxidase: CTRG_01793, CTRG_01313.
Spermidine => 3-Aminopropanal. Spermidine + Oxygen + H2O <=> Putrescine + 3-Aminopropanal + Hydrogen peroxide (R09077, EC 1.5.3.17). Catalysed by polyamine oxidase: CTRG_05911, CTRG_00245.

[Modules complete in this genome]
Malonate semialdehyde pathway, propanoyl-CoA => acetyl-CoA (M00013)
